MapMan bin: RNA processing > organelle machinery > pre-mRNA splicing > plastidial RNA splicing > group-II intron splicing
Species: Aquilegia oxysepala
Database: MapMan bin assignment (PLAZA 5.0)
Identifier: 16.11.4.1.1
Parent bin: RNA processing > organelle machinery > pre-mRNA splicing > plastidial RNA splicing
Child terms with annotated genes: RNA processing > organelle machinery > pre-mRNA splicing > plastidial RNA splicing > group-II intron splicing > cPTH splicing factor (1); RNA processing > organelle machinery > pre-mRNA splicing > plastidial RNA splicing > group-II intron splicing > splicing factor (WSL4) (1); RNA processing > organelle machinery > pre-mRNA splicing > plastidial RNA splicing > group-II intron splicing > splicing factor (PBF2) (1); RNA processing > organelle machinery > pre-mRNA splicing > plastidial RNA splicing > group-II intron splicing > ribonuclease (RNC1) (1); RNA processing > organelle machinery > pre-mRNA splicing > plastidial RNA splicing > group-II intron splicing > RNA helicase (ISE2) (1); RNA processing > organelle machinery > pre-mRNA splicing > plastidial RNA splicing > group-II intron splicing > basal splicing factor (WTF1) (1); RNA processing > organelle machinery > pre-mRNA splicing > plastidial RNA splicing > group-II intron splicing > basal splicing factor (RH3) (1); RNA processing > organelle machinery > pre-mRNA splicing > plastidial RNA splicing > group-II intron splicing > splicing factor (mTERF4) (1); RNA processing > organelle machinery > pre-mRNA splicing > plastidial RNA splicing > group-II intron splicing > splicing factor (THA8) (1); RNA processing > organelle machinery > pre-mRNA splicing > plastidial RNA splicing > group-II intron splicing > splicing factor (CRS1) (1); RNA processing > organelle machinery > pre-mRNA splicing > plastidial RNA splicing > group-II intron splicing > CRS2-CAF splicing factor complexes (3)

RNA processing > organelle machinery > pre-mRNA splicing > plastidial RNA splicing > group-II intron splicing > cPTH splicing factor (1):
Aqoxy3G00346

RNA processing > organelle machinery > pre-mRNA splicing > plastidial RNA splicing > group-II intron splicing > splicing factor (WSL4) (1):
Aqoxy5G01872

RNA processing > organelle machinery > pre-mRNA splicing > plastidial RNA splicing > group-II intron splicing > splicing factor (PBF2) (1):
Aqoxy7G02614

RNA processing > organelle machinery > pre-mRNA splicing > plastidial RNA splicing > group-II intron splicing > ribonuclease (RNC1) (1):
Aqoxy2G00045

RNA processing > organelle machinery > pre-mRNA splicing > plastidial RNA splicing > group-II intron splicing > RNA helicase (ISE2) (1):
Aqoxy3G03150

RNA processing > organelle machinery > pre-mRNA splicing > plastidial RNA splicing > group-II intron splicing > basal splicing factor (WTF1) (1):
Aqoxy7G00136

RNA processing > organelle machinery > pre-mRNA splicing > plastidial RNA splicing > group-II intron splicing > basal splicing factor (RH3) (1):
Aqoxy5G02879

RNA processing > organelle machinery > pre-mRNA splicing > plastidial RNA splicing > group-II intron splicing > splicing factor (mTERF4) (1):
Aqoxy2G03191

RNA processing > organelle machinery > pre-mRNA splicing > plastidial RNA splicing > group-II intron splicing > splicing factor (THA8) (1):
Aqoxy5G00121

RNA processing > organelle machinery > pre-mRNA splicing > plastidial RNA splicing > group-II intron splicing > splicing factor (CRS1) (1):
Aqoxy3G00226

RNA processing > organelle machinery > pre-mRNA splicing > plastidial RNA splicing > group-II intron splicing > CRS2-CAF splicing factor complexes (3):
Aqoxy3G00246, Aqoxy5G02781, Aqoxy7G03909
